Organism: Acuticoccus I52.16.1, genome GCF_022865125.1 (Alphaproteobacteria); 7 of 7 orthologous groups of one pathway present.

- SsuD, Pyrimidine monooxygenase RutA (COG2141; EC 1.14.99.46): MRB58_RS12380 (WP_244777362.1, 437 aa), MRB58_RS17195 (WP_244778330.1, 335 aa)
- PncA, Ureidoacrylate amidohydrolase (COG1335; EC 3.5.1.110): MRB58_RS01740 (WP_244779921.1, 513 aa), MRB58_RS08105 (WP_244781211.1, 204 aa), MRB58_RS09735 (WP_244781516.1, 219 aa), MRB58_RS12335 (WP_244777346.1, 192 aa), MRB58_RS14800 (WP_244777894.1, 228 aa), MRB58_RS18805 (WP_244778624.1, 203 aa), MRB58_RS19240 (WP_244778705.1, 261 aa), MRB58_RS20730 (WP_244778980.1, 248 aa)
- RidA, Enamine deaminase RidA (COG0251; EC 3.5.99.10): MRB58_RS02555 (WP_244780109.1, 120 aa), MRB58_RS02695 (WP_244780159.1, 160 aa), MRB58_RS06430 (WP_244780898.1, 127 aa), MRB58_RS07935 (WP_244781188.1, 154 aa), MRB58_RS14010 (WP_244777748.1, 138 aa), MRB58_RS19425 (WP_244778740.1, 142 aa), MRB58_RS22625 (WP_244779394.1, 134 aa), MRB58_RS23705 (WP_244782232.1, 131 aa), MRB58_RS24165 (WP_244782336.1, 480 aa)
- NfnB, Malonic semialdehyde reductase (COG0778; EC 1.1.1.298): MRB58_RS14510 (WP_244777840.1, 276 aa), MRB58_RS15270 (WP_244777980.1, 224 aa), MRB58_RS18215 (WP_244778512.1, 187 aa), MRB58_RS23975 (WP_244782251.1, 444 aa)
- YdfG, 3-hydroxy acid dehydrogenase (COG4221; 1.1.1.298;EC 1.1.1.381): MRB58_RS02010 (WP_244779972.1, 249 aa), MRB58_RS08380 (WP_244781264.1, 2804 aa), MRB58_RS10500 (WP_244781658.1, 249 aa), MRB58_RS17705 (WP_256461682.1, 249 aa), MRB58_RS19950 (WP_244778835.1, 237 aa)
- RutF, NADH-flavin reductase (COG1853; EC 1.5.1.42): MRB58_RS00390 (WP_244779649.1, 220 aa), MRB58_RS03480 (WP_244780322.1, 204 aa), MRB58_RS10450 (WP_244781648.1, 172 aa), MRB58_RS18985 (WP_244778657.1, 177 aa)
- UraA, Xanthine/uracil permease (COG2233): MRB58_RS09775 (WP_244781523.1, 470 aa)

Pathway or system: Pyrimidine degradation.
